Pyruvate fermentation to lactate in Anaerocolumna sedimenticola

Class: Fermentation. Proteins placed by automatic annotation (unreviewed entries).

Sub-pathway: (S)-lactate from pyruvate
Step 1 of 1: L-lactate dehydrogenase (EC 1.1.1.27). Genes: ldh (Ana3638_21295, A0A6P1TRF7)
  (S)-lactate + NAD(+) = pyruvate + NADH + H(+) [RHEA:23444]
